41447 (GEMsforTrophicLevels): Transport reactions (part 6 of 18)
Organism: Seriola dumerili
3912 reactions and 704 genes.

936. HMR_5574
   isoleucine [cytosol] + valine [extracellular] <-> isoleucine [extracellular] + valine [cytosol]
   Genes: slc7a5
   Evidence: PMID 14770309, 14770310

937. HMR_5576
   isoleucine [cytosol] + threonine [extracellular] <-> isoleucine [extracellular] + threonine [cytosol]
   Genes: slc7a5
   Evidence: PMID 14770309, 14770310

938. HMR_5815
   isoleucine [extracellular] + Na+ [extracellular] + serine [cytosol] -> isoleucine [cytosol] + Na+ [cytosol] + serine [extracellular]
   Genes: slc7a6
   Evidence: PMID 14770309, 14770310

939. HMR_5646
   isoleucine [cytosol] + Na+ [extracellular] + serine [extracellular] -> isoleucine [extracellular] + Na+ [cytosol] + serine [cytosol]
   Genes: slc7a5 or slc7a6
   Evidence: PMID 14770309, 14770310

940. HMR_5816
   isoleucine [extracellular] + methionine [cytosol] + Na+ [extracellular] -> isoleucine [cytosol] + methionine [extracellular] + Na+ [cytosol]
   Genes: slc7a6
   Evidence: PMID 14770309, 14770310

941. HMR_5661
   isoleucine [cytosol] + methionine [extracellular] + Na+ [extracellular] -> isoleucine [extracellular] + methionine [cytosol] + Na+ [cytosol]
   Genes: slc7a5 or slc7a6
   Evidence: PMID 14770309, 14770310

942. HMR_5817
   isoleucine [extracellular] + Na+ [extracellular] + tryptophan [cytosol] -> isoleucine [cytosol] + Na+ [cytosol] + tryptophan [extracellular]
   Genes: slc7a6
   Evidence: PMID 14770309, 14770310

943. HMR_5676
   isoleucine [cytosol] + Na+ [extracellular] + tryptophan [extracellular] -> isoleucine [extracellular] + Na+ [cytosol] + tryptophan [cytosol]
   Genes: slc7a5 or slc7a6
   Evidence: PMID 14770309, 14770310

944. HMR_5818
   isoleucine [extracellular] + Na+ [extracellular] + phenylalanine [cytosol] -> isoleucine [cytosol] + Na+ [cytosol] + phenylalanine [extracellular]
   Genes: slc7a6
   Evidence: PMID 14770309, 14770310

945. HMR_5691
   isoleucine [cytosol] + Na+ [extracellular] + phenylalanine [extracellular] -> isoleucine [extracellular] + Na+ [cytosol] + phenylalanine [cytosol]
   Genes: slc7a6
   Evidence: PMID 14770309, 14770310

946. HMR_5819
   isoleucine [extracellular] + Na+ [extracellular] + tyrosine [cytosol] -> isoleucine [cytosol] + Na+ [cytosol] + tyrosine [extracellular]
   Genes: slc7a6
   Evidence: PMID 14770309, 14770310

947. HMR_5706
   isoleucine [cytosol] + Na+ [extracellular] + tyrosine [extracellular] -> isoleucine [extracellular] + Na+ [cytosol] + tyrosine [cytosol]
   Genes: slc7a6
   Evidence: PMID 14770309, 14770310

948. HMR_5821
   isoleucine [extracellular] + leucine [cytosol] + Na+ [extracellular] -> isoleucine [cytosol] + leucine [extracellular] + Na+ [cytosol]
   Genes: slc7a6
   Evidence: PMID 14770309, 14770310

949. HMR_5736
   isoleucine [cytosol] + leucine [extracellular] + Na+ [extracellular] -> isoleucine [extracellular] + leucine [cytosol] + Na+ [cytosol]
   Genes: slc7a6
   Evidence: PMID 14770309, 14770310

950. HMR_5822
   isoleucine [extracellular] + Na+ [extracellular] + proline [cytosol] -> isoleucine [cytosol] + Na+ [cytosol] + proline [extracellular]
   Genes: slc7a6
   Evidence: PMID 14770309, 14770310

951. HMR_5751
   isoleucine [cytosol] + Na+ [extracellular] + proline [extracellular] -> isoleucine [extracellular] + Na+ [cytosol] + proline [cytosol]
   Genes: slc7a6
   Evidence: PMID 14770309, 14770310

952. HMR_5824
   isoleucine [extracellular] + Na+ [extracellular] + valine [cytosol] -> isoleucine [cytosol] + Na+ [cytosol] + valine [extracellular]
   Genes: slc7a6
   Evidence: PMID 14770309, 14770310

953. HMR_5781
   isoleucine [cytosol] + Na+ [extracellular] + valine [extracellular] -> isoleucine [extracellular] + Na+ [cytosol] + valine [cytosol]
   Genes: slc7a6
   Evidence: PMID 14770309, 14770310

954. HMR_5825
   isoleucine [extracellular] + Na+ [extracellular] + threonine [cytosol] -> isoleucine [cytosol] + Na+ [cytosol] + threonine [extracellular]
   Genes: slc7a6
   Evidence: PMID 14770309, 14770310

955. HMR_5796
   isoleucine [cytosol] + Na+ [extracellular] + threonine [extracellular] -> isoleucine [extracellular] + Na+ [cytosol] + threonine [cytosol]
   Genes: slc7a6
   Evidence: PMID 14770309, 14770310

956. HMR_5902
   isoleucine [extracellular] + lysine [cytosol] + Na+ [extracellular] -> isoleucine [cytosol] + lysine [extracellular] + Na+ [cytosol]
   Genes: slc7a6
   Evidence: PMID 14770309, 14770310

957. HMR_5922
   isoleucine [cytosol] + lysine [extracellular] -> isoleucine [extracellular] + lysine [cytosol]
   Genes: slc7a9 and slc7a6 and slc3a1
   Evidence: PMID 14770309, 14770310

958. HMR_5904
   isoleucine [extracellular] + Na+ [extracellular] + ornithine [cytosol] -> isoleucine [cytosol] + Na+ [cytosol] + ornithine [extracellular]
   Genes: slc7a6
   Evidence: PMID 14770309, 14770310

959. HMR_5954
   isoleucine [cytosol] + ornithine [extracellular] -> isoleucine [extracellular] + ornithine [cytosol]
   Genes: slc7a9 and slc7a6 and slc3a1
   Evidence: PMID 14770309, 14770310

960. HMR_9594
   chloride [extracellular] + isoleucine [extracellular] + 2 Na+ [extracellular] -> chloride [cytosol] + isoleucine [cytosol] + 2 Na+ [cytosol]
   Genes: slc6a9

961. HMR_5107
   isoleucine [cytosol] + H+ [inner mitochondria] -> H+ [mitochondria] + isoleucine [mitochondria]

962. Transport of Isoleucine, Mitochondrial, EC 1.1.1.42
   isoleucine [cytosol] <-> isoleucine [mitochondria]
   Evidence: PMID 11004451

963. Iso-Leucine Transport by B0At3
   chloride [extracellular] + isoleucine [extracellular] + Na+ [extracellular] -> chloride [cytosol] + isoleucine [cytosol] + Na+ [cytosol]
   Genes: LOC111238806 and cltrn

964. HMR_5854
   Na+ [extracellular] + ornithine [cytosol] + tryptophan [extracellular] -> Na+ [cytosol] + ornithine [extracellular] + tryptophan [cytosol]
   Genes: slc7a6
   Evidence: PMID 14770309, 14770310

965. HMR_5942
   ornithine [extracellular] + serine [cytosol] -> ornithine [cytosol] + serine [extracellular]
   Genes: slc7a9 and slc7a6 and slc3a1
   Evidence: PMID 14770309, 14770310

966. HMR_5859
   Na+ [extracellular] + ornithine [cytosol] + phenylalanine [extracellular] -> Na+ [cytosol] + ornithine [extracellular] + phenylalanine [cytosol]
   Genes: slc7a6
   Evidence: PMID 14770309, 14770310

967. HMR_5943
   methionine [cytosol] + ornithine [extracellular] -> methionine [extracellular] + ornithine [cytosol]
   Genes: slc7a9 and slc7a6 and slc3a1
   Evidence: PMID 14770309, 14770310

968. HMR_5650
   methionine [extracellular] + Na+ [extracellular] + serine [cytosol] -> methionine [cytosol] + Na+ [cytosol] + serine [extracellular]
   Genes: slc7a5 or slc7a6
   Evidence: PMID 14770309, 14770310

969. HMR_5635
   methionine [cytosol] + Na+ [extracellular] + serine [extracellular] -> methionine [extracellular] + Na+ [cytosol] + serine [cytosol]
   Genes: slc7a5 or slc7a6
   Evidence: PMID 14770309, 14770310

970. HMR_5651
   methionine [extracellular] + Na+ [extracellular] + tryptophan [cytosol] -> methionine [cytosol] + Na+ [cytosol] + tryptophan [extracellular]
   Genes: slc7a5 or slc7a6
   Evidence: PMID 14770309, 14770310

971. HMR_5666
   methionine [cytosol] + Na+ [extracellular] + tryptophan [extracellular] -> methionine [extracellular] + Na+ [cytosol] + tryptophan [cytosol]
   Genes: slc7a5 or slc7a6
   Evidence: PMID 14770309, 14770310

972. HMR_5652
   methionine [extracellular] + Na+ [extracellular] + phenylalanine [cytosol] -> methionine [cytosol] + Na+ [cytosol] + phenylalanine [extracellular]
   Genes: slc7a5 or slc7a6
   Evidence: PMID 14770309, 14770310

973. HMR_5681
   methionine [cytosol] + Na+ [extracellular] + phenylalanine [extracellular] -> methionine [extracellular] + Na+ [cytosol] + phenylalanine [cytosol]
   Genes: slc7a6
   Evidence: PMID 14770309, 14770310

974. HMR_5653
   methionine [extracellular] + Na+ [extracellular] + tyrosine [cytosol] -> methionine [cytosol] + Na+ [cytosol] + tyrosine [extracellular]
   Genes: slc7a5 or slc7a6
   Evidence: PMID 14770309, 14770310

975. HMR_5696
   methionine [cytosol] + Na+ [extracellular] + tyrosine [extracellular] -> methionine [extracellular] + Na+ [cytosol] + tyrosine [cytosol]
   Genes: slc7a6
   Evidence: PMID 14770309, 14770310

976. HMR_5655
   leucine [cytosol] + methionine [extracellular] + Na+ [extracellular] -> leucine [extracellular] + methionine [cytosol] + Na+ [cytosol]
   Genes: slc7a5 or slc7a6
   Evidence: PMID 14770309, 14770310

977. HMR_5725
   leucine [extracellular] + Na+ [extracellular] + serine [cytosol] -> leucine [cytosol] + Na+ [cytosol] + serine [extracellular]
   Genes: slc7a6
   Evidence: PMID 14770309, 14770310

978. HMR_5640
   leucine [cytosol] + Na+ [extracellular] + serine [extracellular] -> leucine [extracellular] + Na+ [cytosol] + serine [cytosol]
   Genes: slc7a5 or slc7a6
   Evidence: PMID 14770309, 14770310

979. HMR_5726
   leucine [extracellular] + methionine [cytosol] + Na+ [extracellular] -> leucine [cytosol] + methionine [extracellular] + Na+ [cytosol]
   Genes: slc7a6
   Evidence: PMID 14770309, 14770310

980. HMR_5670
   leucine [cytosol] + Na+ [extracellular] + tryptophan [extracellular] -> leucine [extracellular] + Na+ [cytosol] + tryptophan [cytosol]
   Genes: slc7a5 or slc7a6
   Evidence: PMID 14770309, 14770310

981. HMR_5727
   leucine [extracellular] + Na+ [extracellular] + tryptophan [cytosol] -> leucine [cytosol] + Na+ [cytosol] + tryptophan [extracellular]
   Genes: slc7a6
   Evidence: PMID 14770309, 14770310

982. HMR_5685
   leucine [cytosol] + Na+ [extracellular] + phenylalanine [extracellular] -> leucine [extracellular] + Na+ [cytosol] + phenylalanine [cytosol]
   Genes: slc7a6
   Evidence: PMID 14770309, 14770310

983. HMR_5728
   leucine [extracellular] + Na+ [extracellular] + phenylalanine [cytosol] -> leucine [cytosol] + Na+ [cytosol] + phenylalanine [extracellular]
   Genes: slc7a6
   Evidence: PMID 14770309, 14770310

984. HMR_5700
   leucine [cytosol] + Na+ [extracellular] + tyrosine [extracellular] -> leucine [extracellular] + Na+ [cytosol] + tyrosine [cytosol]
   Genes: slc7a6
   Evidence: PMID 14770309, 14770310

985. HMR_5729
   leucine [extracellular] + Na+ [extracellular] + tyrosine [cytosol] -> leucine [cytosol] + Na+ [cytosol] + tyrosine [extracellular]
   Genes: slc7a6
   Evidence: PMID 14770309, 14770310

986. HMR_5746
   leucine [cytosol] + Na+ [extracellular] + proline [extracellular] -> leucine [extracellular] + Na+ [cytosol] + proline [cytosol]
   Genes: slc7a6
   Evidence: PMID 14770309, 14770310

987. HMR_5731
   leucine [extracellular] + Na+ [extracellular] + proline [cytosol] -> leucine [cytosol] + Na+ [cytosol] + proline [extracellular]
   Genes: slc7a6
   Evidence: PMID 14770309, 14770310

988. HMR_5776
   leucine [cytosol] + Na+ [extracellular] + valine [extracellular] -> leucine [extracellular] + Na+ [cytosol] + valine [cytosol]
   Genes: slc7a6
   Evidence: PMID 14770309, 14770310

989. HMR_5733
   leucine [extracellular] + Na+ [extracellular] + valine [cytosol] -> leucine [cytosol] + Na+ [cytosol] + valine [extracellular]
   Genes: slc7a6
   Evidence: PMID 14770309, 14770310

990. HMR_5791
   leucine [cytosol] + Na+ [extracellular] + threonine [extracellular] -> leucine [extracellular] + Na+ [cytosol] + threonine [cytosol]
   Genes: slc7a6
   Evidence: PMID 14770309, 14770310

991. HMR_5734
   leucine [extracellular] + Na+ [extracellular] + threonine [cytosol] -> leucine [cytosol] + Na+ [cytosol] + threonine [extracellular]
   Genes: slc7a6
   Evidence: PMID 14770309, 14770310

992. HMR_5916
   leucine [cytosol] + lysine [extracellular] -> leucine [extracellular] + lysine [cytosol]
   Genes: slc7a9 and slc7a6 and slc3a1
   Evidence: PMID 14770309, 14770310

993. HMR_5872
   leucine [extracellular] + lysine [cytosol] + Na+ [extracellular] -> leucine [cytosol] + lysine [extracellular] + Na+ [cytosol]
   Genes: slc7a6
   Evidence: PMID 14770309, 14770310

994. HMR_5948
   leucine [cytosol] + ornithine [extracellular] -> leucine [extracellular] + ornithine [cytosol]
   Genes: slc7a9 and slc7a6 and slc3a1
   Evidence: PMID 14770309, 14770310

995. HMR_5874
   leucine [extracellular] + Na+ [extracellular] + ornithine [cytosol] -> leucine [cytosol] + Na+ [cytosol] + ornithine [extracellular]
   Genes: slc7a6
   Evidence: PMID 14770309, 14770310

996. HMR_5109
   leucine [cytosol] + H+ [inner mitochondria] -> H+ [mitochondria] + leucine [mitochondria]

997. Transport of L-Leucine, Mitochondrial, EC 1.1.1.28
   leucine [cytosol] <-> leucine [mitochondria]
   Evidence: PMID 11004451

998. Transport of 3, 4-Dihydroxy-L-Phenylalanine by Lat1 in Association with 4F2Hc, Across the Apical Surface of the Membranes
   L-dopa [extracellular] + leucine [cytosol] -> L-dopa [cytosol] + leucine [extracellular]
   Genes: (slc3a2b or slc3a2a) and slc7a5
   Evidence: PMID 19035290, 12634921, 11901210

999. HMR_8081
   L-dopa [cytosol] <-> L-dopa [extracellular]
   Genes: slc16a10

1000. HMR_9595
   chloride [extracellular] + leucine [extracellular] + 2 Na+ [extracellular] -> chloride [cytosol] + leucine [cytosol] + 2 Na+ [cytosol]
   Genes: slc6a9

1001. Transport of L-Cystine in Exchange of L-Leucine by B0, +At Transporter
   cystine [extracellular] + leucine [cytosol] -> cystine [cytosol] + leucine [extracellular]
   Genes: slc7a9 and slc3a1
   Evidence: PMID 10958334, 19184091, 18195088, 11546643

1002. Transport of L-Kynurenine, EC 5.1.3.1
   leucine [cytosol] + kynurenine [extracellular] <-> kynurenine [cytosol] + leucine [extracellular]
   Genes: slc43a1b or slc43a1a

1003. Transport of L-Kynurenine
   kynurenine [extracellular] <-> kynurenine [cytosol]
   Genes: slc43a2b or slc43a1b or slc43a1a or LOC111238226

1004. Transport of L-Kynurenine
   phenylalanine [cytosol] + kynurenine [extracellular] <-> kynurenine [cytosol] + phenylalanine [extracellular]
   Genes: slc7a8a or slc7a8b

1005. HMR_5082
   phenylalanine [cytosol] <-> phenylalanine [extracellular]
   Genes: ((slc7a8a or slc7a8b) and (slc3a2b or slc3a2a)) or slc7a5 or slc7a1a or slc43a2b or slc7a7 or slc43a1b or slc36a1 or slc16a10 or slc7a2 or LOC111224406 or slc43a1a or slc7a3a or LOC111238226
   Evidence: PMID 12930836, 16288981, 911815, 10049700, 10574970, 11389679, 11557028, 11564694, 12824232, 14574404

1006. HMR_5319
   Na+ [extracellular] + phenylalanine [extracellular] -> Na+ [cytosol] + phenylalanine [cytosol]
   Genes: slc6a19b or slc7a1a or slc7a2 or LOC111224406 or slc38a2 or slc38a4 or slc7a3a

1007. HMR_5502
   phenylalanine [cytosol] + serine [extracellular] <-> phenylalanine [extracellular] + serine [cytosol]
   Genes: slc7a5
   Evidence: PMID 14770309, 14770310

1008. HMR_5523
   phenylalanine [cytosol] + tryptophan [extracellular] <-> phenylalanine [extracellular] + tryptophan [cytosol]
   Genes: slc7a5
   Evidence: PMID 14770309, 14770310

1009. HMR_5533
   phenylalanine [cytosol] + tyrosine [extracellular] <-> phenylalanine [extracellular] + tyrosine [cytosol]
   Genes: slc7a5 or LOC111229245 or LOC111233496
   Evidence: PMID 14770309, 14770310

1010. HMR_5536
   phenylalanine [cytosol] + proline [extracellular] <-> phenylalanine [extracellular] + proline [cytosol]
   Genes: slc7a5 or LOC111229245 or LOC111233496
   Evidence: PMID 14770309, 14770310

1011. HMR_5538
   phenylalanine [cytosol] + valine [extracellular] <-> phenylalanine [extracellular] + valine [cytosol]
   Genes: slc7a5 or LOC111229245 or LOC111233496
   Evidence: PMID 14770309, 14770310

1012. HMR_5539
   phenylalanine [cytosol] + threonine [extracellular] <-> phenylalanine [extracellular] + threonine [cytosol]
   Genes: slc7a5 or LOC111229245 or LOC111233496
   Evidence: PMID 14770309, 14770310

1013. HMR_5680
   Na+ [extracellular] + phenylalanine [extracellular] + serine [cytosol] -> Na+ [cytosol] + phenylalanine [cytosol] + serine [extracellular]
   Genes: slc7a6
   Evidence: PMID 14770309, 14770310

1014. HMR_5637
   Na+ [extracellular] + phenylalanine [cytosol] + serine [extracellular] -> Na+ [cytosol] + phenylalanine [extracellular] + serine [cytosol]
   Genes: slc7a5 or slc7a6
   Evidence: PMID 14770309, 14770310

1015. HMR_5682
   Na+ [extracellular] + phenylalanine [extracellular] + tryptophan [cytosol] -> Na+ [cytosol] + phenylalanine [cytosol] + tryptophan [extracellular]
   Genes: slc7a6
   Evidence: PMID 14770309, 14770310

1016. HMR_5667
   Na+ [extracellular] + phenylalanine [cytosol] + tryptophan [extracellular] -> Na+ [cytosol] + phenylalanine [extracellular] + tryptophan [cytosol]
   Genes: slc7a5 or slc7a6
   Evidence: PMID 14770309, 14770310

1017. HMR_5683
   Na+ [extracellular] + phenylalanine [extracellular] + tyrosine [cytosol] -> Na+ [cytosol] + phenylalanine [cytosol] + tyrosine [extracellular]
   Genes: slc7a6
   Evidence: PMID 14770309, 14770310

1018. HMR_5698
   Na+ [extracellular] + phenylalanine [cytosol] + tyrosine [extracellular] -> Na+ [cytosol] + phenylalanine [extracellular] + tyrosine [cytosol]
   Genes: slc7a6
   Evidence: PMID 14770309, 14770310

1019. HMR_5686
   Na+ [extracellular] + phenylalanine [extracellular] + proline [cytosol] -> Na+ [cytosol] + phenylalanine [cytosol] + proline [extracellular]
   Genes: slc7a6
   Evidence: PMID 14770309, 14770310

1020. HMR_5743
   Na+ [extracellular] + phenylalanine [cytosol] + proline [extracellular] -> Na+ [cytosol] + phenylalanine [extracellular] + proline [cytosol]
   Genes: slc7a6
   Evidence: PMID 14770309, 14770310

1021. HMR_5688
   Na+ [extracellular] + phenylalanine [extracellular] + valine [cytosol] -> Na+ [cytosol] + phenylalanine [cytosol] + valine [extracellular]
   Genes: slc7a6
   Evidence: PMID 14770309, 14770310

1022. HMR_5773
   Na+ [extracellular] + phenylalanine [cytosol] + valine [extracellular] -> Na+ [cytosol] + phenylalanine [extracellular] + valine [cytosol]
   Genes: slc7a6
   Evidence: PMID 14770309, 14770310

1023. HMR_5689
   Na+ [extracellular] + phenylalanine [extracellular] + threonine [cytosol] -> Na+ [cytosol] + phenylalanine [cytosol] + threonine [extracellular]
   Genes: slc7a6
   Evidence: PMID 14770309, 14770310

1024. HMR_5788
   Na+ [extracellular] + phenylalanine [cytosol] + threonine [extracellular] -> Na+ [cytosol] + phenylalanine [extracellular] + threonine [cytosol]
   Genes: slc7a6
   Evidence: PMID 14770309, 14770310

1025. HMR_5857
   lysine [cytosol] + Na+ [extracellular] + phenylalanine [extracellular] -> lysine [extracellular] + Na+ [cytosol] + phenylalanine [cytosol]
   Genes: slc7a6
   Evidence: PMID 14770309, 14770310

1026. HMR_5910
   lysine [extracellular] + serine [cytosol] -> lysine [cytosol] + serine [extracellular]
   Genes: slc7a9 and slc7a6 and slc3a1
   Evidence: PMID 14770309, 14770310

1027. HMR_5842
   lysine [cytosol] + Na+ [extracellular] + serine [extracellular] -> lysine [extracellular] + Na+ [cytosol] + serine [cytosol]
   Genes: slc7a7 or slc7a6 or slc3a1
   Evidence: PMID 14770309, 14770310

1028. HMR_5911
   lysine [extracellular] + methionine [cytosol] -> lysine [cytosol] + methionine [extracellular]
   Genes: slc7a9 and slc7a6 and slc3a1
   Evidence: PMID 14770309, 14770310

1029. HMR_5847
   lysine [cytosol] + methionine [extracellular] + Na+ [extracellular] -> lysine [extracellular] + methionine [cytosol] + Na+ [cytosol]
   Genes: slc7a6
   Evidence: PMID 14770309, 14770310

1030. HMR_5912
   lysine [extracellular] + tryptophan [cytosol] -> lysine [cytosol] + tryptophan [extracellular]
   Genes: slc7a9 and slc7a6 and slc3a1
   Evidence: PMID 14770309, 14770310

1031. HMR_5852
   lysine [cytosol] + Na+ [extracellular] + tryptophan [extracellular] -> lysine [extracellular] + Na+ [cytosol] + tryptophan [cytosol]
   Genes: slc7a6
   Evidence: PMID 14770309, 14770310

1032. HMR_5913
   lysine [extracellular] + phenylalanine [cytosol] -> lysine [cytosol] + phenylalanine [extracellular]
   Genes: slc7a9 and slc7a6 and slc3a1
   Evidence: PMID 14770309, 14770310

1033. HMR_5862
   lysine [cytosol] + Na+ [extracellular] + tyrosine [extracellular] -> lysine [extracellular] + Na+ [cytosol] + tyrosine [cytosol]
   Genes: slc7a6
   Evidence: PMID 14770309, 14770310

1034. HMR_5914
   lysine [extracellular] + tyrosine [cytosol] -> lysine [cytosol] + tyrosine [extracellular]
   Genes: slc7a9 and slc7a6 and slc3a1
   Evidence: PMID 14770309, 14770310

1035. HMR_5877
   lysine [cytosol] + Na+ [extracellular] + proline [extracellular] -> lysine [extracellular] + Na+ [cytosol] + proline [cytosol]
   Genes: slc7a6
   Evidence: PMID 14770309, 14770310

1036. HMR_5917
   lysine [extracellular] + proline [cytosol] -> lysine [cytosol] + proline [extracellular]
   Genes: slc7a9 and slc7a6 and slc3a1
   Evidence: PMID 14770309, 14770310

1037. HMR_5887
   lysine [cytosol] + Na+ [extracellular] + valine [extracellular] -> lysine [extracellular] + Na+ [cytosol] + valine [cytosol]
   Genes: slc7a6
   Evidence: PMID 14770309, 14770310

1038. HMR_5919
   lysine [extracellular] + valine [cytosol] -> lysine [cytosol] + valine [extracellular]
   Genes: slc7a9 and slc7a6 and slc3a1
   Evidence: PMID 14770309, 14770310

1039. HMR_5892
   lysine [cytosol] + Na+ [extracellular] + threonine [extracellular] -> lysine [extracellular] + Na+ [cytosol] + threonine [cytosol]
   Genes: slc7a6
   Evidence: PMID 14770309, 14770310

1040. HMR_5920
   lysine [extracellular] + threonine [cytosol] -> lysine [cytosol] + threonine [extracellular]
   Genes: slc7a9 and slc7a6 and slc3a1
   Evidence: PMID 14770309, 14770310

1041. HMR_6302
   lysine [cytosol] + ornithine [mitochondria] + H+ [inner mitochondria] -> H+ [mitochondria] + lysine [mitochondria] + ornithine [cytosol]
   Genes: slc25a15b or slc25a15a
   Evidence: PMID 14598172

1042. HMR_6301
   lysine [mitochondria] + ornithine [cytosol] + H+ [inner mitochondria] -> H+ [mitochondria] + lysine [cytosol] + ornithine [mitochondria]
   Genes: slc25a15b or slc25a15a
   Evidence: PMID 14598172

1043. HMR_8016
   lysine [cytosol] -> lysine [peroxisome]

1044. HMR_8918
   lysine [cytosol] <-> lysine [nucleus]

1045. HMR_6318
   citrulline [cytosol] + H+ [cytosol] + ornithine [mitochondria] -> citrulline [mitochondria] + H+ [mitochondria] + ornithine [cytosol]
   Genes: slc25a15b or slc25a15a
   Evidence: PMID 14598172

1046. HMR_6317
   citrulline [mitochondria] + ornithine [cytosol] + H+ [inner mitochondria] -> citrulline [cytosol] + H+ [mitochondria] + ornithine [mitochondria]
   Genes: slc25a15b or slc25a15a
   Evidence: PMID 14598172

1047. HMR_7759
   citrulline [cytosol] <-> citrulline [Golgi apparatus]
   Genes: sfxn3

1048. Citrulline Mitochondrial Transport via Proton Antiport, EC 3.2.1.14
   citrulline [mitochondria] <-> citrulline [cytosol]
   Genes: slc25a15b or slc25a15a
   Evidence: PMID 14598172

1049. HMR_6327
   citrulline [mitochondria] + H+ [inner mitochondria] -> citrulline [cytosol] + H+ [mitochondria]
   Genes: slc25a15b or slc25a15a
   Evidence: PMID 14598172, 8132483

1050. HMR_5864
   Na+ [extracellular] + ornithine [cytosol] + tyrosine [extracellular] -> Na+ [cytosol] + ornithine [extracellular] + tyrosine [cytosol]
   Genes: slc7a6
   Evidence: PMID 14770309, 14770310

1051. HMR_5944
   ornithine [extracellular] + tryptophan [cytosol] -> ornithine [cytosol] + tryptophan [extracellular]
   Genes: slc7a9 and slc7a6 and slc3a1
   Evidence: PMID 14770309, 14770310

1052. HMR_5879
   Na+ [extracellular] + ornithine [cytosol] + proline [extracellular] -> Na+ [cytosol] + ornithine [extracellular] + proline [cytosol]
   Genes: slc7a6
   Evidence: PMID 14770309, 14770310

1053. HMR_5945
   ornithine [extracellular] + phenylalanine [cytosol] -> ornithine [cytosol] + phenylalanine [extracellular]
   Genes: slc7a9 and slc7a6 and slc3a1
   Evidence: PMID 14770309, 14770310

1054. HMR_5889
   Na+ [extracellular] + ornithine [cytosol] + valine [extracellular] -> Na+ [cytosol] + ornithine [extracellular] + valine [cytosol]
   Genes: slc7a6
   Evidence: PMID 14770309, 14770310

1055. HMR_5946
   ornithine [extracellular] + tyrosine [cytosol] -> ornithine [cytosol] + tyrosine [extracellular]
   Genes: slc7a9 and slc7a6 and slc3a1
   Evidence: PMID 14770309, 14770310

1056. HMR_5894
   Na+ [extracellular] + ornithine [cytosol] + threonine [extracellular] -> Na+ [cytosol] + ornithine [extracellular] + threonine [cytosol]
   Genes: slc7a6
   Evidence: PMID 14770309, 14770310

1057. HMR_5949
   ornithine [extracellular] + proline [cytosol] -> ornithine [cytosol] + proline [extracellular]
   Genes: slc7a9 and slc7a6 and slc3a1
   Evidence: PMID 14770309, 14770310

1058. HMR_5527
   proline [cytosol] + tryptophan [extracellular] <-> proline [extracellular] + tryptophan [cytosol]
   Genes: slc7a5 or LOC111229245 or LOC111233496
   Evidence: PMID 14770309, 14770310

1059. HMR_5544
   proline [cytosol] + tyrosine [extracellular] <-> proline [extracellular] + tyrosine [cytosol]
   Genes: slc7a5
   Evidence: PMID 14770309, 14770310

1060. HMR_5564
   proline [cytosol] + valine [extracellular] <-> proline [extracellular] + valine [cytosol]
   Genes: slc7a5
   Evidence: PMID 14770309, 14770310

1061. HMR_5565
   proline [cytosol] + threonine [extracellular] <-> proline [extracellular] + threonine [cytosol]
   Genes: slc7a5
   Evidence: PMID 14770309, 14770310

1062. HMR_5740
   Na+ [extracellular] + proline [extracellular] + serine [cytosol] -> Na+ [cytosol] + proline [cytosol] + serine [extracellular]
   Genes: slc7a6
   Evidence: PMID 14770309, 14770310

1063. HMR_5641
   Na+ [extracellular] + proline [cytosol] + serine [extracellular] -> Na+ [cytosol] + proline [extracellular] + serine [cytosol]
   Genes: slc7a5 or slc7a6
   Evidence: PMID 14770309, 14770310

1064. HMR_5741
   methionine [cytosol] + Na+ [extracellular] + proline [extracellular] -> methionine [extracellular] + Na+ [cytosol] + proline [cytosol]
   Genes: slc7a6
   Evidence: PMID 14770309, 14770310

1065. HMR_5656
   methionine [extracellular] + Na+ [extracellular] + proline [cytosol] -> methionine [cytosol] + Na+ [cytosol] + proline [extracellular]
   Genes: slc7a5 or slc7a6
   Evidence: PMID 14770309, 14770310

1066. HMR_5771
   methionine [cytosol] + Na+ [extracellular] + valine [extracellular] -> methionine [extracellular] + Na+ [cytosol] + valine [cytosol]
   Genes: slc7a6
   Evidence: PMID 14770309, 14770310

1067. HMR_5658
   methionine [extracellular] + Na+ [extracellular] + valine [cytosol] -> methionine [cytosol] + Na+ [cytosol] + valine [extracellular]
   Genes: slc7a5 or slc7a6
   Evidence: PMID 14770309, 14770310

1068. HMR_5786
   methionine [cytosol] + Na+ [extracellular] + threonine [extracellular] -> methionine [extracellular] + Na+ [cytosol] + threonine [cytosol]
   Genes: slc7a6
   Evidence: PMID 14770309, 14770310

1069. HMR_5659
   methionine [extracellular] + Na+ [extracellular] + threonine [cytosol] -> methionine [cytosol] + Na+ [cytosol] + threonine [extracellular]
   Genes: slc7a5 or slc7a6
   Evidence: PMID 14770309, 14770310

1070. HMR_5112
   methionine [cytosol] -> methionine [mitochondria]
   Evidence: PMID 911815, 12930836, 16288981

1071. HMR_5091
   threonine [extracellular] -> threonine [cytosol]
   Genes: ((slc7a8a or slc7a8b) and (slc3a2b or slc3a2a)) or slc7a5 or slc7a1a or slc43a2b or slc7a7 or slc43a1b or slc36a1 or slc7a10a or slc7a2 or LOC111224406 or slc43a1a or slc7a10b or slc7a3a or LOC111238226
   Evidence: PMID 12930836, 16288981, 911815, 10049700, 10574970, 11389679, 11557028, 11564694, 12824232, 14574404

1072. HMR_5509
   serine [cytosol] + threonine [extracellular] <-> serine [extracellular] + threonine [cytosol]
   Genes: slc7a5
   Evidence: PMID 14770309, 14770310

1073. HMR_5079
   serine [extracellular] -> serine [cytosol]
   Genes: ((slc7a8a or slc7a8b) and (slc3a2b or slc3a2a)) or slc7a5 or slc7a1a or slc43a2b or slc7a7 or slc43a1b or slc36a1 or slc7a10a or slc7a2 or LOC111224406 or slc43a1a or slc7a10b or slc7a3a or LOC111238226
   Evidence: PMID 12930836, 16288981, 911815, 10049700, 10574970, 11389679, 11557028, 11564694, 12824232, 14574404

1074. HMR_5501
   serine [cytosol] + tryptophan [extracellular] <-> serine [extracellular] + tryptophan [cytosol]
   Genes: slc7a5
   Evidence: PMID 14770309, 14770310

1075. HMR_5503
   serine [cytosol] + tyrosine [extracellular] <-> serine [extracellular] + tyrosine [cytosol]
   Genes: slc7a5
   Evidence: PMID 14770309, 14770310

1076. HMR_5508
   serine [cytosol] + valine [extracellular] <-> serine [extracellular] + valine [cytosol]
   Genes: slc7a5
   Evidence: PMID 14770309, 14770310

1077. HMR_5636
   Na+ [extracellular] + serine [extracellular] + tryptophan [cytosol] -> Na+ [cytosol] + serine [cytosol] + tryptophan [extracellular]
   Genes: slc7a5 or slc7a6
   Evidence: PMID 14770309, 14770310

1078. HMR_5665
   Na+ [extracellular] + serine [cytosol] + tryptophan [extracellular] -> Na+ [cytosol] + serine [extracellular] + tryptophan [cytosol]
   Genes: slc7a5 or slc7a6
   Evidence: PMID 14770309, 14770310

1079. HMR_5638
   Na+ [extracellular] + serine [extracellular] + tyrosine [cytosol] -> Na+ [cytosol] + serine [cytosol] + tyrosine [extracellular]
   Genes: slc7a5 or slc7a6
   Evidence: PMID 14770309, 14770310

1080. HMR_5695
   Na+ [extracellular] + serine [cytosol] + tyrosine [extracellular] -> Na+ [cytosol] + serine [extracellular] + tyrosine [cytosol]
   Genes: slc7a6
   Evidence: PMID 14770309, 14770310

1081. HMR_5643
   Na+ [extracellular] + serine [extracellular] + valine [cytosol] -> Na+ [cytosol] + serine [cytosol] + valine [extracellular]
   Genes: slc7a5 or slc7a6
   Evidence: PMID 14770309, 14770310

1082. HMR_5770
   Na+ [extracellular] + serine [cytosol] + valine [extracellular] -> Na+ [cytosol] + serine [extracellular] + valine [cytosol]
   Genes: slc7a6
   Evidence: PMID 14770309, 14770310

1083. HMR_5644
   Na+ [extracellular] + serine [extracellular] + threonine [cytosol] -> Na+ [cytosol] + serine [cytosol] + threonine [extracellular]
   Genes: slc1a5 or slc7a6 or slc1a4
   Evidence: PMID 14770309, 14770310

1084. HMR_5785
   Na+ [extracellular] + serine [cytosol] + threonine [extracellular] -> Na+ [cytosol] + serine [extracellular] + threonine [cytosol]
   Genes: slc1a5 or slc7a6 or slc1a4
   Evidence: PMID 14770309, 14770310

1085. HMR_6374
   H+ [extracellular] + serine [extracellular] -> H+ [cytosol] + serine [cytosol]
   Genes: LOC111233767 or LOC111237030 or slc36a1
   Evidence: PMID 12748860

1086. HMR_8687
   cystine [extracellular] + serine [cytosol] -> cystine [cytosol] + serine [extracellular]
   Genes: slc7a9 and slc7a6 and slc3a1

1087. HMR_6375
   Na+ [extracellular] + serine [extracellular] -> Na+ [cytosol] + serine [cytosol]
   Genes: slc6a19b or slc6a15 or slc38a2 or slc38a4
   Evidence: PMID 12845534, 10823827, 11452978, 15632147

1088. HMR_5114
   serine [cytosol] -> serine [mitochondria]
   Genes: sfxn1 or sfxn3
   Evidence: PMID 30442778

1089. HMR_4468
   serine [cytosol] <-> serine [peroxisome]

1090. HMR_6381
   H+ [cytosol] + Na+ [extracellular] + serine [extracellular] -> H+ [extracellular] + Na+ [cytosol] + serine [cytosol]
   Genes: slc38a2 or slc38a4 or LOC111235009
   Evidence: PMID 12845534

1091. HMR_8735
   H+ [cytosol] + 2 Na+ [extracellular] + serine [extracellular] -> H+ [extracellular] + 2 Na+ [cytosol] + serine [cytosol]
   Genes: LOC111235009

1092. HMR_9600
   chloride [extracellular] + 2 Na+ [extracellular] + serine [extracellular] -> chloride [cytosol] + 2 Na+ [cytosol] + serine [cytosol]
   Genes: slc6a9

1093. Serine Transport by B0At3
   chloride [extracellular] + Na+ [extracellular] + serine [extracellular] -> chloride [cytosol] + Na+ [cytosol] + serine [cytosol]
   Genes: LOC111238806 and cltrn

1094. HMR_5530
   threonine [cytosol] + tryptophan [extracellular] <-> threonine [extracellular] + tryptophan [cytosol]
   Genes: slc7a5 or LOC111229245 or LOC111233496
   Evidence: PMID 14770309, 14770310

1095. HMR_5326
   Na+ [extracellular] + threonine [extracellular] -> Na+ [cytosol] + threonine [cytosol]
   Genes: slc6a15 or slc38a2 or slc38a4
   Evidence: PMID 12845534, 10823827, 11452978, 15632147

1096. HMR_5547
   threonine [cytosol] + tyrosine [extracellular] <-> threonine [extracellular] + tyrosine [cytosol]
   Genes: slc7a5 or slc4a5a or LOC111239671
   Evidence: PMID 14770309, 14770310

1097. HMR_5572
   threonine [cytosol] + valine [extracellular] <-> threonine [extracellular] + valine [cytosol]
   Genes: slc7a5
   Evidence: PMID 14770309, 14770310

1098. HMR_5787
   Na+ [extracellular] + threonine [extracellular] + tryptophan [cytosol] -> Na+ [cytosol] + threonine [cytosol] + tryptophan [extracellular]
   Genes: slc7a6
   Evidence: PMID 14770309, 14770310

1099. HMR_5674
   Na+ [extracellular] + threonine [cytosol] + tryptophan [extracellular] -> Na+ [cytosol] + threonine [extracellular] + tryptophan [cytosol]
   Genes: slc7a5 or slc7a6
   Evidence: PMID 14770309, 14770310

1100. HMR_5789
   Na+ [extracellular] + threonine [extracellular] + tyrosine [cytosol] -> Na+ [cytosol] + threonine [cytosol] + tyrosine [extracellular]
   Genes: slc7a6
   Evidence: PMID 14770309, 14770310

1101. HMR_5704
   Na+ [extracellular] + threonine [cytosol] + tyrosine [extracellular] -> Na+ [cytosol] + threonine [extracellular] + tyrosine [cytosol]
   Genes: slc7a6
   Evidence: PMID 14770309, 14770310

1102. HMR_5792
   Na+ [extracellular] + proline [cytosol] + threonine [extracellular] -> Na+ [cytosol] + proline [extracellular] + threonine [cytosol]
   Genes: slc7a6
   Evidence: PMID 14770309, 14770310

1103. HMR_5742
   Na+ [extracellular] + proline [extracellular] + tryptophan [cytosol] -> Na+ [cytosol] + proline [cytosol] + tryptophan [extracellular]
   Genes: slc7a6
   Evidence: PMID 14770309, 14770310

1104. HMR_5671
   Na+ [extracellular] + proline [cytosol] + tryptophan [extracellular] -> Na+ [cytosol] + proline [extracellular] + tryptophan [cytosol]
   Genes: slc7a5 or slc7a6
   Evidence: PMID 14770309, 14770310

1105. HMR_5744
   Na+ [extracellular] + proline [extracellular] + tyrosine [cytosol] -> Na+ [cytosol] + proline [cytosol] + tyrosine [extracellular]
   Genes: slc7a6
   Evidence: PMID 14770309, 14770310

1106. HMR_5701
   Na+ [extracellular] + proline [cytosol] + tyrosine [extracellular] -> Na+ [cytosol] + proline [extracellular] + tyrosine [cytosol]
   Genes: slc7a6
   Evidence: PMID 14770309, 14770310

1107. HMR_5748
   Na+ [extracellular] + proline [extracellular] + valine [cytosol] -> Na+ [cytosol] + proline [cytosol] + valine [extracellular]
   Genes: slc7a6
   Evidence: PMID 14770309, 14770310

1108. HMR_5777
   Na+ [extracellular] + proline [cytosol] + valine [extracellular] -> Na+ [cytosol] + proline [extracellular] + valine [cytosol]
   Genes: slc7a6
   Evidence: PMID 14770309, 14770310

1109. HMR_5749
   Na+ [extracellular] + proline [extracellular] + threonine [cytosol] -> Na+ [cytosol] + proline [cytosol] + threonine [extracellular]
   Genes: slc7a6
   Evidence: PMID 14770309, 14770310

1110. HMR_4963
   glutamate [mitochondria] + proline [cytosol] -> glutamate [cytosol] + proline [mitochondria]
   Evidence: PMID 11004451, 8898903

1111. HMR_4931
   cystine [extracellular] + glutamate [cytosol] -> cystine [cytosol] + glutamate [extracellular]
   Genes: (slc7a2 or slc7a11) and (slc3a2b or slc3a2a)
   Evidence: PMID 14770309, 14770310

1112. HMR_4932
   glutamate [extracellular] + H+ [extracellular] + K+ [cytosol] + 3 Na+ [extracellular] -> glutamate [cytosol] + H+ [cytosol] + K+ [extracellular] + 3 Na+ [cytosol]
   Genes: slc1a7b or slc1a1 or slc1a7a or slc1a6 or slc1a2a or slc1a2b or slc1a3 or slc1a3a
   Evidence: PMID 14530974

1113. HMR_5332
   ATP [cytosol] + glutamate [cytosol] + H2O [cytosol] -> ADP [cytosol] + glutamate [extracellular] + H+ [cytosol] + Pi [cytosol]
   Genes: LOC111219855 or slc17a6b or slc17a7a or slc17a8 or slc17a6

1114. HMR_5330
   glutamate [extracellular] + Na+ [extracellular] -> glutamate [cytosol] + Na+ [cytosol]
   Genes: slc1a7b or slc6a19b or slc1a1 or slc1a7a or ENSSDUG00000008350 or slc1a6 or slc1a2a or slc1a2b or slc1a3 or slc1a3a
   Evidence: PMID 10823827

1115. HMR_3825
   aspartate [mitochondria] + glutamate [cytosol] + H+ [inner mitochondria] -> aspartate [cytosol] + glutamate [mitochondria] + H+ [mitochondria]
   Genes: slc25a13 or LOC111229178 or slc25a12
   Evidence: PMID 14598172, 18406340

1116. HMR_9737
   aspartate [cytosol] -> aspartate [extracellular]

1117. HMR_5328
   aspartate [extracellular] + Na+ [extracellular] -> aspartate [cytosol] + Na+ [cytosol]
   Genes: slc1a1 or ENSSDUG00000008350 or slc1a6 or slc1a2a or slc1a2b or slc1a3 or slc1a3a
   Evidence: PMID 10823827

1118. HMR_3863
   3-sulfinoalanine [cytosol] + aspartate [mitochondria] <-> 3-sulfinoalanine [mitochondria] + aspartate [cytosol]
   Genes: slc25a13 or LOC111229178 or slc25a12

1119. HMR 3864
   3-sulfinoalanine [mitochondria] + glutamate [cytosol] + H+ [inner mitochondria] -> 3-sulfinoalanine [cytosol] + glutamate [mitochondria] + H+ [mitochondria]
   Genes: slc25a13 or LOC111229178 or slc25a12

1120. HMR_5447
   aspartate [extracellular] + H+ [extracellular] + K+ [cytosol] + 3 Na+ [extracellular] -> aspartate [cytosol] + H+ [cytosol] + K+ [extracellular] + 3 Na+ [cytosol]
   Genes: slc1a7b or slc1a1 or slc1a7a or slc1a6 or slc1a2a or slc1a2b or slc1a3 or slc1a3a
   Evidence: PMID 14530974

1121. Aspartate Intake by System Asct-1 Transporter
   aspartate [extracellular] + Na+ [extracellular] + proline [cytosol] -> aspartate [cytosol] + Na+ [cytosol] + proline [extracellular]
   Genes: slc1a4
   Evidence: PMID 14502423, 11824937

1122. HMR_6373
   H+ [extracellular] + proline [extracellular] -> H+ [cytosol] + proline [cytosol]
   Genes: LOC111233767 or LOC111237030 or slc36a1
   Evidence: PMID 12748860

1123. HMR_5125
   proline [cytosol] + H+ [inner mitochondria] -> H+ [mitochondria] + proline [mitochondria]
   Evidence: PMID 11004451

1124. HMR_5126
   proline [mitochondria] + H+ [inner mitochondria] -> H+ [mitochondria] + proline [cytosol]

1125. Transport of L-Proline   via Proton Symport, Reversible, Lysosomal, EC 1.14.11.2
   H+ [lysosome] + proline [lysosome] <-> H+ [cytosol] + proline [cytosol]
   Genes: slc36a1
   Evidence: PMID 11390972, 11959859

1126. Transport of L-Proline, Mitochondrial, EC 1.5.99.8
   proline [cytosol] -> proline [mitochondria]